Organism: Natrinema longum. Proteins placed by automatic annotation (unreviewed entries).

Sub-pathway: L-valine from pyruvate
Step 1 of 4: acetolactate synthase (EC 2.2.1.6). Genes: ilvB (J0X27_11735, A0A8A2U652)
  2 pyruvate + H(+) = (2S)-2-acetolactate + CO2 [RHEA:25249]
Step 2 of 4: ketol-acid reductoisomerase (NADP(+)) (EC 1.1.1.86); ketol-acid reductoisomerase [NAD(P)(+)] (EC 1.1.1.383); ketol-acid reductoisomerase (NAD(+)) (EC 1.1.1.382). Genes: ilvC (J0X27_11745, A0A8A2U851)
  (2R)-2,3-dihydroxy-3-methylbutanoate + NADP(+) = (2S)-2-acetolactate + NADPH + H(+) [RHEA:22068]
  (2R,3R)-2,3-dihydroxy-3-methylpentanoate + NADP(+) = (S)-2-ethyl-2-hydroxy-3-oxobutanoate + NADPH + H(+) [RHEA:13493]
  (2R)-2,3-dihydroxy-3-methylbutanoate + NAD(+) = (2S)-2-acetolactate + NADH + H(+) [RHEA:30627]
Step 3 of 4: dihydroxy-acid dehydratase (EC 4.2.1.9). Genes: ilvD (J0X27_17605, A0A8A2U9D8)
  (2R)-2,3-dihydroxy-3-methylbutanoate = 3-methyl-2-oxobutanoate + H2O [RHEA:24809]
  (2R,3R)-2,3-dihydroxy-3-methylpentanoate = (S)-3-methyl-2-oxopentanoate + H2O [RHEA:27694]
Step 4 of 4: branched-chain-amino-acid transaminase (EC 2.6.1.42). Genes: ilvE (J0X27_11380, A0A8A2U7X8)
  L-isoleucine + 2-oxoglutarate = (S)-3-methyl-2-oxopentanoate + L-glutamate [RHEA:24801]
  L-valine + 2-oxoglutarate = 3-methyl-2-oxobutanoate + L-glutamate [RHEA:24813]
  L-leucine + 2-oxoglutarate = 4-methyl-2-oxopentanoate + L-glutamate [RHEA:18321]

Not placed at a step:
Other members. Genes: ilvN (J0X27_11740, A0A8A2U657)

Pathway: L-valine biosynthesis (amino-acid biosynthesis) in Natrinema longum.
